BARX2: predicted functional interactions
Reactome functional interaction network. Organism: Homo sapiens.

BARX2 has a predicted functional interaction (classifier score) with ASXL3 (0.88), FHL2 (0.91), HOXD8 (0.94).